One subsystem of Gut microbiome atlas model msp_1617, a genome-scale metabolic model of unclassified Lachnospiraceae (metagenomic species pangenome msp_1617): 34 reactions.
The model file names no subsystems; reactions are grouped by the subsystem or pathway that their identifiers have in BiGG, VMH, KEGG or MetaCyc, so a group may be only a fragment of its pathway.

- H2O + CMP => Phosphate + H+ + Cytidine in the cytosol. Cytidine-5'-monophosphate phosphohydrolase (EC 3.1.3.5, 3.1.3.5), no gene assigned.
- ATP + Cytidine => ADP + CMP in the cytosol. ATP:cytidine 5'-phosphotransferase (EC 2.7.1.48), no gene assigned.
- UTP + Cytidine => UDP + CMP in the cytosol. UTP:cytidine 5'-phosphotransferase (EC 2.7.1.48), no gene assigned.
- GTP + Cytidine => GDP + CMP in the cytosol. GTP:cytidine 5'-phosphotransferase (EC 2.7.1.48), no gene assigned.
- ITP + Cytidine => CMP + IDP in the cytosol. ITP:cytidine 5'-phosphotransferase (EC 2.7.1.48), no gene assigned.
- H2O + H+ + Cytidine => NH3 + Uridine in the cytosol. Cytidine aminohydrolase (EC 3.5.4.5), no gene assigned.
- ATP + Uridine => ADP + UMP in the cytosol. ATP:uridine 5'-phosphotransferase (EC 2.7.1.48), no gene assigned.
- ATP + UMP <=> ADP + UDP in the cytosol. ATP:nucleoside-phosphate phosphotransferase (EC 2.7.4.4, 2.7.4.14, 2.7.4.22, 2.7.4.-), no gene assigned.
- H2O + UMP => Phosphate + H+ + Uridine in the cytosol. Uridine 5'-monophosphate phosphohydrolase (EC 3.1.3.5, 3.1.3.5), no gene assigned.
- UTP + Uridine => UDP + UMP in the cytosol. UTP:uridine 5'-phosphotransferase (EC 2.7.1.48), no gene assigned.
- GTP + Uridine => GDP + UMP in the cytosol. GTP:uridine 5'-phosphotransferase (EC 2.7.1.48), no gene assigned.
- ITP + Uridine => IDP + UMP in the cytosol. ITP:uridine 5'-phosphotransferase (EC 2.7.1.48), no gene assigned.
- Phosphate + H+ + Uridine <=> Uracil + Ribose 1-phosphate in the cytosol. Uridine:orthophosphate ribosyltransferase (EC 2.4.2.2, 2.4.2.3), no gene assigned.
- Phosphate + H+ + Deoxyuridine <=> Uracil + deoxyribose-1-phosphate in the cytosol. deoxyuridine:orthophosphate 2-deoxy-D-ribosyltransferase (EC 2.4.2.1, 2.4.2.4, 2.4.2.23, 2.4.2.2), no gene assigned.
- dGTP + Uridine => UMP + dGDP in the cytosol. dGTP:uridine 5'-phosphotransferase (EC 2.7.1.48), no gene assigned.
- Uridine + dUTP => UMP + dUDP in the cytosol. dUTP:uridine 5'-phosphotransferase (EC 2.7.1.48), no gene assigned.
- dGTP + Cytidine => CMP + dGDP in the cytosol. dGTP:cytidine 5'-phosphotransferase (EC 2.7.1.48), no gene assigned.
- dUTP + Cytidine => CMP + dUDP in the cytosol. dUTP:cytidine 5'-phosphotransferase (EC 2.7.1.48), no gene assigned.
- ATP + CMP <=> ADP + CDP in the cytosol. ATP:CMP phosphotransferase (EC 2.7.4.14), no gene assigned.
- ATP + NH3 + UTP <=> ADP + Phosphate + CTP + 2 H+ in the cytosol. UTP:ammonia ligase(ADP-forming) (EC 6.3.4.2), no gene assigned.
- H2O + ATP + L-Glutamine + UTP => ADP + Phosphate + L-Glutamate + CTP + 2 H+ in the cytosol. UTP:ammonia ligase(ADP-forming) (EC 6.3.4.2), no gene assigned.
- H2O + 2 ATP + L-Glutamine + H2CO3 => 2 ADP + Phosphate + L-Glutamate + H+ + Carbamoylphosphate in the cytosol. Carbon-dioxide:L-glutamine amido-ligase (ADP-forming, (EC 6.3.5.5), no gene assigned.
- L-Aspartate + Carbamoylphosphate => Phosphate + 2 H+ + N-Carbamoyl-L-aspartate in the cytosol. Carbamoyl-phosphate:L-aspartate carbamoyltransferase (EC 2.1.3.2), no gene assigned.
- H2O + S-Dihydroorotate <=> H+ + N-Carbamoyl-L-aspartate in the cytosol. (S)-Dihydroorotate amidohydrolase (EC 3.5.2.3), no gene assigned.
- NADH + H+ + Orotate => NAD + S-Dihydroorotate in the cytosol. (S)-Dihydroorotate:(acceptor) oxidoreductase (EC 1.3.1.14, 1.3.99.11, 1.3.3.2), no gene assigned.
- PRPP + Orotate => PPi + Orotidylic acid in the cytosol. Orotidine-5'-phosphate:pyrophosphate phosphoribosyltransferase (EC 2.4.2.10), no gene assigned.
- ATP + dTMP <=> ADP + dTDP in the cytosol. ATP:dTMP phosphotransferase (EC 2.7.4.12, 2.7.4.9), no gene assigned.
- H2O + dUTP => PPi + dUMP in the cytosol. dUTP nucleotidohydrolase (EC 3.6.1.19, 3.6.1.23), no gene assigned.
- H2O + dUMP => Phosphate + H+ + Deoxyuridine in the cytosol. 5'-nucleotidase (dUMP) (EC 3.1.3.5, 3.1.3.5), no gene assigned.
- ATP + Deoxyuridine => ADP + dUMP in the cytosol. ATP:deoxyuridine 5'-phosphotransferase (EC 2.7.1.21), no gene assigned.
- H2O + Hydrouracil => H+ + 3-Ureidopropanoate in the cytosol. 5,6-Dihydrouracil amidohydrolase (EC 3.5.2.2), no gene assigned.
- H2O + H+ + Deoxycytidine => NH3 + Deoxyuridine in the cytosol. Deoxycytidine aminohydrolase (EC 3.5.4.14, 3.5.4.5), no gene assigned.
- H2O + Dihydrothymine => H+ + 3-Ureidoisobutyrate in the cytosol. 5,6-Dihydrothymine amidohydrolase (EC 3.5.2.2), no gene assigned.
- NADP + trdrd => NADPH + H+ + trdox in the cytosol. TRDR (EC 1.6.4.5, 1.8.1.9), no gene assigned.

Subsystem: Pyrimidine metabolism